Fructose and mannose metabolism in Xenopus laevis
Subsystem of Path2Models BMID000000140919, a genome-scale metabolic model of Xenopus laevis. It holds 18 reactions and 30 genes.
The model assigns no subsystems; reactions are grouped by the KEGG pathway of their KEGG reaction, so a group may be only a fragment of its pathway. Arrows are two-way because the pipeline did not curate directions.

1. D-fructose-1,6-bisphosphate D-glyceraldehyde-3-phosphate-lyase (glycerone-phosphate-forming), EC 4.1.2.13
   D-fructofuranose 1,6-bisphosphate(4-) ⇌ D-glyceraldehyde 3-phosphate + glycerone phosphate  (intracellular)
   Genes: 100037142 or aldob.L or aldoa.S or aldoa.L or aldoc.L or aldob.S

2. D-glyceraldehyde-3-phosphate aldose-ketose-isomerase, EC 5.3.1.1
   glycerone phosphate ⇌ D-glyceraldehyde 3-phosphate  (intracellular)
   Genes: tpi1.S

3. D-Fructose 1-phosphate D-glyceraldehyde-3-phosphate-lyase, EC 4.1.2.13
   D-glyceraldehyde + glycerone phosphate ⇌ D-fructofuranose 1-phosphate(2-)  (intracellular)
   Genes: 100037142 or aldob.L or aldoa.S or aldoa.L or aldoc.L or aldob.S

4. ATP:D-fructose 1-phosphotransferase, EC 2.7.1.3
   H(+) + ADP + D-fructofuranose 1-phosphate(2-) ⇌ beta-D-fructofuranose + ATP  (intracellular)
   Genes: khk.S

5. D-Glucitol:NAD+ 2-oxidoreductase, EC 1.1.1.12, 1.1.1.14, 1.1.1.15, 1.1.1.9
   H(+) + NADH(2-) + beta-D-fructofuranose ⇌ D-glucitol + NAD(+)  (intracellular)
   Genes: sord.L

6. D-Glucitol:NADP+ 1-oxidoreductase, EC 1.1.1.21
   H(+) + NADPH + alpha-D-glucose ⇌ D-glucitol + NADP(+)  (intracellular)
   Genes: akr1b1.S

7. ATP:D-fructose 6-phosphotransferase, EC 2.7.1.1, 2.7.1.4
   H(+) + ADP + beta-D-fructofuranose 6-phosphate(2-) ⇌ beta-D-fructofuranose + ATP  (intracellular)
   Genes: hk3.L or hk1.L

8. Protein-N(pai)-phosphohistidine:sugar N(pai)-phosphotransferase, EC 2.7.1.69
   2 H(+) + Protein histidine + D-fructofuranose 1-phosphate(2-) ⇌ beta-D-fructofuranose + Protein N(pi)-phospho-L-histidine  (intracellular)
   Genes: khk.S

9. Protein-N(pai)-phosphohistidine:sugar N(pai)-phosphotransferase, EC 2.7.1.69
   2 H(+) + D-mannopyranose 6-phosphate(2-) + Protein histidine ⇌ D-mannopyranose + Protein N(pi)-phospho-L-histidine  (intracellular)
   Genes: hk3.L or hk1.L

10. ATP:D-mannose 6-phosphotransferase, EC 2.7.1.1, 2.7.1.7
   H(+) + D-mannopyranose 6-phosphate(2-) + ADP ⇌ D-mannopyranose + ATP  (intracellular)
   Genes: hk3.L or hk1.L

11. ATP:D-fructose-6-phosphate 1-phosphotransferase, EC 2.7.1.11
   H(+) + D-fructofuranose 1,6-bisphosphate(4-) + ADP ⇌ ATP + beta-D-fructofuranose 6-phosphate(2-)  (intracellular)
   Genes: pfkp.S or pfkp.L or pfkm.S or fbp2.L or fbp1.L

12. D-Fructose-1,6-bisphosphate 1-phosphohydrolase, EC 3.1.3.11
   H2O + D-fructofuranose 1,6-bisphosphate(4-) ⇌ beta-D-fructofuranose 6-phosphate(2-) + phosphate  (intracellular)
   Genes: fbp2.L or fbp1.L or pfkp.S or pfkp.L or pfkm.S

13. beta-D-fructose-2,6-bisphosphate 2-phosphohydrolase, EC 3.1.3.25, 3.1.3.46
   H2O + beta-D-fructofuranose 2,6-bisphosphate(4-) ⇌ beta-D-fructofuranose 6-phosphate(2-) + phosphate  (intracellular)
   Genes: pfkfb4.S or pfkfb1.S or tigar.S

14. GDP-mannose 4,6-hydro-lyase (GDP-4-dehydro-6-deoxy-D-mannose-forming), EC 4.2.1.47
   H2O + GDP-4-dehydro-6-deoxy-alpha-D-mannose(2-) ⇌ GDP-alpha-D-mannose  (intracellular)
   Genes: gmds.L or gmds.S

15. GTP:alpha-D-mannose-1-phosphate guanylyltransferase, EC 2.7.7.13
   H(+) + GTP + alpha-D-mannose 1-phosphate(2-) ⇌ diphosphate(3-) + GDP-alpha-D-mannose  (intracellular)
   Genes: gmppb.S or gmppa.S or gmppb.L or gmppa.L

16. GDP:D-mannose-1-phosphate guanylyltransferase, EC 2.7.7.22
   H(+) + GDP-alpha-D-mannose + phosphate ⇌ H(+) + GDP(2-) + alpha-D-mannose 1-phosphate(2-)  (intracellular)
   Genes: gmppb.S or gmppa.S or gmppb.L or gmppa.L

17. D-mannose 6-phosphate 1,6-phosphomutase, EC 5.4.2.8
   alpha-D-mannose 1-phosphate(2-) ⇌ D-mannopyranose 6-phosphate(2-)  (intracellular)
   Genes: pmm1.S or pmm2.L or pmm1.L

18. ATP:6-deoxy-L-galactose 1-phosphotransferase, EC 2.7.1.52
   H(+) + beta-L-fucose 1-phosphate(2-) + ADP ⇌ ATP + L-fucose  (intracellular)
   Genes: fcsk.L